Organism: Niveibacterium umoris. Proteins placed by automatic annotation (unreviewed entries).

Other members. Genes: GGR36_004090 (A0A840BPY2)

Pathway: nitrate reduction (assimilation) (nitrogen metabolism) in Niveibacterium umoris.
